Cardiac phospholamban (Pln, UniProt P61016)

Organism: Rattus norvegicus
Copies in the complex: 5

Function:
Reversibly inhibits the activity of ATP2A2 in cardiac sarcoplasmic reticulum by decreasing the apparent affinity of the ATPase for Ca(2+). Modulates the contractility of the heart muscle in response to physiological stimuli via its effects on ATP2A2. Modulates calcium re-uptake during muscle relaxation and plays an important role in calcium homeostasis in the heart muscle. The degree of ATP2A2 inhibition depends on the oligomeric state of PLN. ATP2A2 inhibition is alleviated by PLN phosphorylation (By similarity).